Arginine and proline metabolism in Erysipelatoclostridium ramosum ERR1203924
Subsystem of AGORA2 Erysipelatoclostridium ramosum ERR1203924, a genome-scale metabolic model of Erysipelatoclostridium ramosum ERR1203924, version 2.01. It holds 14 reactions and 18 genes.

1. 5-deoxyadenosine nuclosidase (5DOAN)
   5-Deoxyadenosine + H2O => 5-deoxyribose + Adenine  (cytosol)

2. acetylornithine transaminase (ACOTA), EC 2.6.1.11
   N(2)-acetyl-L-ornithine + 2-Oxoglutarate <=> 2-acetamido-5-oxopentanoate + L-glutamate  (cytosol)
   Genes: ERR1203924.contigs.RAST.CDS.3321

3. glutamate 5-kinase (GLU5K), EC 2.7.2.11
   ATP + L-glutamate => ADP + L-Glutamate 5-phosphate  (cytosol)
   Genes: ERR1203924.contigs.RAST.CDS.2377

4. Glutamate-5-semialdehyde dehydrogenase, reversible (G5SDr), EC 1.2.1.41
   L-Glutamate 5-phosphate + H+ + NADPH <=> L-Glutamate 5-semialdehyde + NADP+ + phosphate  (cytosol)
   Genes: ERR1203924.contigs.RAST.CDS.2378

5. ornithine transacetylase (ORNTAC), EC 2.3.1.35
   N(2)-acetyl-L-ornithine + L-glutamate <=> N-acetyl-L-glutamate(2-) + Ornithine  (cytosol)
   Genes: ERR1203924.contigs.RAST.CDS.3095

6. acetylglutamate kinase (ACGK), EC 2.7.2.8
   N-acetyl-L-glutamate(2-) + ATP => N-acetyl-L-gamma-glutamyl phosphate(3-) + ADP  (cytosol)
   Genes: ERR1203924.contigs.RAST.CDS.3096

7. Adenosylmethionine Decarboxylase (ADMDC), EC 4.1.1.50
   S-Adenosyl-L-methionine + H+ => S-Adenosylmethioninamine + CO2  (cytosol)
   Genes: ERR1203924.contigs.RAST.CDS.1199

8. arginine decarboxylase (ARGDC), EC 4.1.1.19
   L-arginine + H+ => agmatinium(2+) + CO2  (cytosol)
   Genes: ERR1203924.contigs.RAST.CDS.1198

9. agmatinase (AGMT), EC 3.5.3.11
   agmatinium(2+) + H2O => Putrescine + Urea  (cytosol)
   Genes: ERR1203924.contigs.RAST.CDS.1196

10. L-Erythro-4-Hydroxyglutamate:2-Oxoglutarate Aminotransferase (EHGLAT), EC 2.6.1.1
   2-Oxoglutarate + erythro-4-hydroxy-L-glutamate(1-) => 4-hydroxy-2-oxoglutarate(2-) + L-glutamate  (cytosol)
   Genes: ERR1203924.contigs.RAST.CDS.1563 or ERR1203924.contigs.RAST.CDS.1970 or ERR1203924.contigs.RAST.CDS.2198 or ERR1203924.contigs.RAST.CDS.678 or ERR1203924.contigs.RAST.CDS.2952 or ERR1203924.contigs.RAST.CDS.1787

11. 2-dehydro-3-deoxy-phosphogluconate aldolase (DDPGA), EC 4.1.2.14
   4-hydroxy-2-oxoglutarate(2-) <=> glyoxylate + Pyruvate  (cytosol)
   Genes: (ERR1203924.contigs.RAST.CDS.1648 or ERR1203924.contigs.RAST.CDS.2699) and (ERR1203924.contigs.RAST.CDS.2699 or ERR1203924.contigs.RAST.CDS.1648)

12. methylthioadenosine nucleosidase (MTAN), EC 3.2.2.16
   5-Methylthioadenosine + H2O => 5-Methylthio-D-ribose + Adenine  (cytosol)
   Genes: ERR1203924.contigs.RAST.CDS.296 and ERR1203924.contigs.RAST.CDS.296

13. L-ProlineNADP+ 5-oxidoreductase (P5CRyr), EC 1.5.1.2
   NADP+ + L-proline <=> 1-Pyrroline-5-carboxylate + 2 H+ + NADPH  (cytosol)
   Genes: ERR1203924.contigs.RAST.CDS.3437

14. L-ProlineNAD+ 5-Oxidoreductase (PRO1x), EC 1.5.1.2, 1.5.99.8
   NAD+ + L-proline => 1-Pyrroline-5-carboxylate + 2 H+ + NADH  (cytosol)
   Genes: ERR1203924.contigs.RAST.CDS.3437

Genes: ERR1203924.contigs.RAST.CDS.3096, ERR1203924.contigs.RAST.CDS.3321, ERR1203924.contigs.RAST.CDS.1199, ERR1203924.contigs.RAST.CDS.1196, ERR1203924.contigs.RAST.CDS.1198, ERR1203924.contigs.RAST.CDS.1648, ERR1203924.contigs.RAST.CDS.2699, ERR1203924.contigs.RAST.CDS.1563, ERR1203924.contigs.RAST.CDS.1970, ERR1203924.contigs.RAST.CDS.2198, ERR1203924.contigs.RAST.CDS.678, ERR1203924.contigs.RAST.CDS.2952, ERR1203924.contigs.RAST.CDS.1787, ERR1203924.contigs.RAST.CDS.2378, ERR1203924.contigs.RAST.CDS.2377, ERR1203924.contigs.RAST.CDS.296, ERR1203924.contigs.RAST.CDS.3095, ERR1203924.contigs.RAST.CDS.3437